Polar auxin transport

Organism: Pinus taeda
Source: Plant Reactome R-PTA-8858053; GO: auxin polar transport (GO:0009926)

Inferred computationally, by protein orthology, from the curated rice pathway; names of forms and residue numbers follow that pathway's proteins.

Parent pathway: Auxin transport; Root gravitropism

Steps:

1. Auxin efflux transport (plasma membrane)
Equation: IAA(-) [cytosol] -> IAA(-) [periplasmic space]
Catalyst: Homologues of PIN1d [plasma membrane], auxin efflux transmembrane transporter activity
Where:
  IAA(-) = indole-3-acetate
  Homologues of PIN1d = any of PITA_000012975-RA, PITA_000024726-RA, PITA_000013100-RA, PITA_000046447-RA, PITA_000003882-RA

Genes (5): PITA_000003882-RA, PITA_000012975-RA, PITA_000013100-RA, PITA_000024726-RA, PITA_000046447-RA